Organism: Lactuca sativa
Source: MapMan bin assignment (PLAZA 5.0)

CPN60 chaperonin heterodimer (7):
Lsat_1_v5_gn_1_63701, Lsat_1_v5_gn_5_134540, Lsat_1_v5_gn_2_99661, Lsat_1_v5_gn_2_99701, Lsat_1_v5_gn_2_63681, Lsat_1_v5_gn_8_37600, Lsat_1_v5_gn_2_50361

Auxiliary co-chaperone (4):
Lsat_1_v5_gn_1_78401, Lsat_1_v5_gn_2_39021, Lsat_1_v5_gn_4_130381, Lsat_1_v5_gn_4_37181

Auxiliary co-chaperone (1):
Lsat_1_v5_gn_4_38520

Factor (4):
Lsat_1_v5_gn_1_129560, Lsat_1_v5_gn_1_66000, Lsat_1_v5_gn_4_31621, Lsat_1_v5_gn_6_47921

Factor (1):
Lsat_1_v5_gn_2_107721

Factor (1):
Lsat_1_v5_gn_5_45400

Factor (3):
Lsat_1_v5_gn_5_30800, Lsat_1_v5_gn_7_45281, Lsat_1_v5_gn_8_58621

MapMan bin: Photosynthesis > calvin cycle > ribulose-1,5-bisphosphat carboxylase/oxygenase (RuBisCo) activity > RuBisCo assembly
Identifier: 1.2.1.2
Parent bin: Photosynthesis > calvin cycle > ribulose-1,5-bisphosphat carboxylase/oxygenase (RuBisCo) activity
Child terms with annotated genes: Photosynthesis > calvin cycle > ribulose-1,5-bisphosphat carboxylase/oxygenase (RuBisCo) activity > RuBisCo assembly > CPN60 chaperonin heterodimer (7); Photosynthesis > calvin cycle > ribulose-1,5-bisphosphat carboxylase/oxygenase (RuBisCo) activity > RuBisCo assembly > auxiliary co-chaperone (CPN20) (4); Photosynthesis > calvin cycle > ribulose-1,5-bisphosphat carboxylase/oxygenase (RuBisCo) activity > RuBisCo assembly > auxiliary co-chaperone (CPN10) (1); Photosynthesis > calvin cycle > ribulose-1,5-bisphosphat carboxylase/oxygenase (RuBisCo) activity > RuBisCo assembly > assembly factor (RbcX) (4); Photosynthesis > calvin cycle > ribulose-1,5-bisphosphat carboxylase/oxygenase (RuBisCo) activity > RuBisCo assembly > assembly factor (RAF1) (1); Photosynthesis > calvin cycle > ribulose-1,5-bisphosphat carboxylase/oxygenase (RuBisCo) activity > RuBisCo assembly > assembly factor (RAF2) (1); Photosynthesis > calvin cycle > ribulose-1,5-bisphosphat carboxylase/oxygenase (RuBisCo) activity > RuBisCo assembly > assembly factor (BSD2) (3)
